L-methionine biosynthesis via de novo pathway in Corchorus olitorius

Class: Amino-acid biosynthesis. Proteins placed by automatic annotation (unreviewed entries).

Sub-pathway: L-homoserine from L-aspartate
Step 1 of 3: aspartate kinase (EC 2.7.2.4). Genes: COLO4_13364 (A0A1R3JWS0), COLO4_04500 (A0A1R3KTS3)
  L-aspartate + ATP = 4-phospho-L-aspartate + ADP [RHEA:23776]
Step 1 of 3: aspartate kinase (EC 2.7.2.4); homoserine dehydrogenase (EC 1.1.1.3). Genes: COLO4_05233 (A0A1R3KRI6)
  L-aspartate + ATP = 4-phospho-L-aspartate + ADP [RHEA:23776]
  L-homoserine + NADP(+) = L-aspartate 4-semialdehyde + NADPH + H(+) [RHEA:15761]
Step 2 of 3: aspartate-semialdehyde dehydrogenase (EC 1.2.1.11). Genes: COLO4_27642 (A0A1R3HQG2)
  L-aspartate 4-semialdehyde + phosphate + NADP(+) = 4-phospho-L-aspartate + NADPH + H(+) [RHEA:24284]
Step 3 of 3: homoserine dehydrogenase (EC 1.1.1.3). Genes: COLO4_18373 (A0A1R3J9A6)
  L-homoserine + NADP(+) = L-aspartate 4-semialdehyde + NADPH + H(+) [RHEA:15761]

Sub-pathway: L-methionine from L-homocysteine (MetE route)
Step 1 of 1: 5-methyltetrahydropteroyltriglutamate--homocysteine S-methyltransferase (EC 2.1.1.14). Genes: COLO4_28609 (A0A1R3HJE1)
  5-methyltetrahydropteroyltri-L-glutamate + L-homocysteine = tetrahydropteroyltri-L-glutamate + L-methionine [RHEA:21196]

Not placed at a step:
Other members. Genes: COLO4_05207 (A0A1R3KRK6)
